Pathway: Degradation of flavonoids - Flavihumibacter rivuli
KEGG pathway flv00946
Organism: Flavihumibacter rivuli (Prokaryotes > Bacteria > Bacteroidota > Flavihumibacter)
Genes are placed on KEGG's reference pathway by orthology. The organism may not use every step.
Only part of this genome's gene assignments is listed here.
Class: Metabolism > Biosynthesis of other secondary metabolites

## Reactions
- Daidzin => Daidzein. Daidzin + H2O <=> Daidzein + beta-D-Glucose (R13051, EC 3.2.1.21). Catalysed by beta-glucosidase: KJS94_13555, bglX (KJS94_15375); beta-glucosidase: KJS94_06655.
- Genistin => Genistein. Genistin + H2O <=> Genistein + beta-D-Glucose (R13052, EC 3.2.1.21). Catalysed by beta-glucosidase: KJS94_13555, bglX; beta-glucosidase: KJS94_06655.
- Isoquercitrin => Quercetin. Isoquercitrin + H2O <=> Quercetin + beta-D-Glucose (R13065, EC 3.2.1.21). Catalysed by beta-glucosidase: KJS94_13555, bglX; beta-glucosidase: KJS94_06655.
- Naringenin 7-O-beta-D-glucoside => Naringenin. Naringenin 7-O-beta-D-glucoside + H2O <=> Naringenin + beta-D-Glucose (R13081, EC 3.2.1.21). Catalysed by beta-glucosidase: KJS94_13555, bglX; beta-glucosidase: KJS94_06655.
